Phosphotransferase system (PTS) - Mycoplasma capricolum subsp. capripneumoniae F38
KEGG pathway mcap02060
Organism: Mycoplasma capricolum subsp. capripneumoniae F38 (Prokaryotes > Bacteria > Mycoplasmatota > Mycoplasma)
Projected from a reference pathway through KEGG orthologs, so not all of it need apply to this organism.
Class: Environmental Information Processing > Membrane transport

The phosphoenolpyruvate (PEP)-dependent phosphotransferase system (PTS) is a major mechanism used by bacteria for uptake of carbohydrates, particularly hexoses, hexitols, and disaccharides, where the source of energy is from PEP. The PTS consists of two general components, enzyme I (EI) and histidine phosphocarrier protein (HPr), and of membrane-bound sugar specific permeases (enzymes II). Each enzyme II (EII) complex consists of one or two hydrophobic integral membrane domains (domains C and D) and two hydrophilic domains (domains A and B). EII complexes may exist as distinct proteins or as a single multidomain protein. The PTS catalyzes the uptake of carbohydrates and their conversion into their respective phosphoesters during transport. There are four successive phosphoryl transfers in the PTS. Initial autophosphorylation of EI, using PEP as a substrate, is followed by transfer of the phosphoryl group from EI to HPr. EIIA catalyzes the self-phosphoryl transfer from HPr after which the phosphoryl group is transferred to histidine or cysteine residues of EIIB. The sugar is transported through the membrane-bound EIIC and is phosphorylated by the appropriate sugar-specific EIIB.

Interactions and regulation (reference wiring, genes placed by orthology)
ptsI activates ptsH by phosphorylation.
ptsH activates the complex of crr + ptsG_1/ptsG_3, glcB_1, the complex of malX_2/malX_3/malP_3 + crr, MCCPF38_00711 [scrA], crr, mtlF_1 group (mtlF_1, mtlF_2, mtlA_1, mtlA_3) and the complex of ulaA + ulaC by phosphorylation.
The complex of crr + ptsG_1/ptsG_3 is linked to D-Glucose 6-phosphate (relation type not given).
glcB_1 is linked to N-Acetyl-D-glucosamine 6-phosphate (relation type not given).
The complex of malX_2/malX_3/malP_3 + crr is linked to Maltose 6'-phosphate/D-Glucose 6-phosphate (relation type not given).
MCCPF38_00711 [scrA] is linked to Sucrose 6-phosphate (relation type not given).
crr is linked to Arbutin 6-phosphate/Salicin 6-phosphate/6-Phospho-beta-D-glucosyl-(1,4)-D-glucose (relation type not given).
crr is linked to N-Acetylmuramic acid 6-phosphate (relation type not given).
crr is linked to alpha,alpha'-Trehalose 6-phosphate (relation type not given).
mtlF_1 group is linked to D-Mannitol 1-phosphate (relation type not given).
The complex of ulaA + ulaC is linked to L-Ascorbate 6-phosphate (relation type not given).
ptsH activates fruA by phosphorylation.
D-Glucose is linked to the complex of crr + ptsG_1/ptsG_3 (relation type not given).
lacC_1/lacC_2 is linked to beta-D-Fructose 1,6-bisphosphate (relation type not given).
N-Acetyl-D-glucosamine is linked to glcB_1 (relation type not given).
Maltose/D-Glucose is linked to the complex of malX_2/malX_3/malP_3 + crr (relation type not given).
Sucrose is linked to MCCPF38_00711 [scrA] (relation type not given).
Arbutin/Salicin/Cellobiose is linked to crr (relation type not given).
alpha,alpha-Trehalose is linked to crr (relation type not given).
N-Acetylmuramate is linked to crr (relation type not given).
Mannitol is linked to mtlF_1 group (relation type not given).
Ascorbate is linked to the complex of ulaA + ulaC (relation type not given).

Genes
ptsI (MCCPF38_00292): Phosphoenolpyruvate-protein phosphotransferase [K08483; EC 2.7.3.9]
ptsH (MCCPF38_00832): Phosphocarrier protein HPr [K02784]
crr (MCCPF38_00293): Glucose-specific phosphotransferase enzyme IIA component [K02777; EC 2.7.1.-]
ptsG_1 (MCCPF38_00118): PTS system glucose-specific EIICBA component [K02779; EC 2.7.1.199]
ptsG_3 (MCCPF38_00992): PTS system glucose-specific EIICBA component [K02779; EC 2.7.1.199]
glcB_1 (MCCPF38_00157): PTS system glucoside-specific EIICBA component [K02804; EC 2.7.1.193]
malX_2 (MCCPF38_00918): PTS system maltose-and glucose-specific EIICB component [K02791; EC 2.7.1.199, 2.7.1.208]
malX_3 (MCCPF38_00924): PTS system maltose-and glucose-specific EIICB component [K02791; EC 2.7.1.199, 2.7.1.208]
malP_3 (MCCPF38_00917): PTS system maltose-specific EIICB component [K02791; EC 2.7.1.199, 2.7.1.208]
glcB_2 (MCCPF38_00184): PTS system glucoside-specific EIICBA component [K20108; EC 2.7.1.208]
malX_1 (MCCPF38_00185): PTS system maltose-and glucose-specific EIICB component [K20108; EC 2.7.1.208]
MCCPF38_00711: PTS system EIIBC component [K02810; EC 2.7.1.211]
mtlF_1 (MCCPF38_00034): Mannitol-specific phosphotransferase enzyme IIA component [K02798; EC 2.7.1.197]
mtlF_2 (MCCPF38_00550): Mannitol-specific phosphotransferase enzyme IIA component [K02798; EC 2.7.1.197]
mtlA_1 (MCCPF38_00031): PTS system mannitol-specific EIICBA component [K02800; EC 2.7.1.197]
mtlA_3 (MCCPF38_00549): PTS system mannitol-specific EIICBA component [K02800; EC 2.7.1.197]
ulaC (MCCPF38_00673): Ascorbate-specific phosphotransferase enzyme IIA component [K02821; EC 2.7.1.194]
ulaA (MCCPF38_00672): Ascorbate-specific permease IIC component UlaA [K02822, K03475; EC 2.7.1.194]
fruA (MCCPF38_01003): PTS system fructose-specific EIIABC component [K02770; EC 2.7.1.202]
lacC_1 (MCCPF38_00713): Tagatose-6-phosphate kinase [K00882; EC 2.7.1.56]
lacC_2 (MCCPF38_01002): Tagatose-6-phosphate kinase [K00882; EC 2.7.1.56]
